Lathyrus sativus (part 1 of 2)

Carbohydrate-active enzymes of this genome, by CAZy family (locus or protein name [GenBank protein]).
Taxonomy ID: 3860
Lineage: cellular organisms; Eukaryota; Viridiplantae; Streptophyta; Streptophytina; Embryophyta; Tracheophyta; Euphyllophyta; Spermatophyta; Magnoliopsida; Mesangiospermae; eudicotyledons; Gunneridae; Pentapetalae; rosids; fabids; Fabales; Fabaceae; Papilionoideae; 50 kb inversion clade; NPAAA clade; Hologalegina; IRL clade; Fabeae; Lathyrus
Glycoside Hydrolases (GH) in 594 proteins; GlycosylTransferases (GT) in 578 proteins; Polysaccharide Lyases (PL) in 41 proteins; Carbohydrate Esterases (CE) in 126 proteins; Auxiliary Activitys (AA) in 75 proteins; Carbohydrate-Binding Modules (CBM) in 133 proteins

GH1 (61): LATHSAT_LOCUS29424 [CAK8577304.1]; LATHSAT_LOCUS27069 [CAK8574757.1]; LATHSAT_LOCUS25317 (fragment) [CAK8572794.1]; LATHSAT_LOCUS9004 [CAK8539957.1]; LATHSAT_LOCUS5960 [CAK8536606.1]; LATHSAT_LOCUS12615 (fragment) [CAK8543892.1]; LATHSAT_LOCUS9002 [CAK8539955.1]; LATHSAT_LOCUS25302 [CAK8572775.1]; LATHSAT_LOCUS9006 [CAK8539959.1]; LATHSAT_LOCUS28073 [CAK8575843.1]; LATHSAT_LOCUS25317 [CAK8572792.1]; LATHSAT_LOCUS3798 [CAK8534238.1]; LATHSAT_LOCUS27067 [CAK8574754.1]; LATHSAT_LOCUS9007 [CAK8539960.1]; LATHSAT_LOCUS4616 [CAK8535140.1]; LATHSAT_LOCUS17665 [CAK8564350.1]; LATHSAT_LOCUS9005 [CAK8539958.1]; LATHSAT_LOCUS17666 [CAK8564351.1]; LATHSAT_LOCUS9009 [CAK8539962.1]; LATHSAT_LOCUS10840 [CAK8541960.1]; LATHSAT_LOCUS17667 (fragment) [CAK8564353.1]; LATHSAT_LOCUS18411 [CAK8565176.1]; LATHSAT_LOCUS27343 [CAK8575051.1]; LATHSAT_LOCUS30325 [CAK8578301.1]; LATHSAT_LOCUS29356 [CAK8577230.1]; LATHSAT_LOCUS9575 [CAK8540583.1]; LATHSAT_LOCUS16445 (fragment) [CAK8562991.1]; LATHSAT_LOCUS27181 (fragment) [CAK8574882.1]; LATHSAT_LOCUS27068 [CAK8574756.1]; LATHSAT_LOCUS2051 (fragment) [CAK8532332.1]; LATHSAT_LOCUS5417 [CAK8536012.1]; LATHSAT_LOCUS3797 [CAK8534237.1]; LATHSAT_LOCUS28067 [CAK8575836.1]; LATHSAT_LOCUS7070 [CAK8537816.1]; LATHSAT_LOCUS10836 [CAK8541953.1]; LATHSAT_LOCUS29875 [CAK8577804.1]; LATHSAT_LOCUS27054 [CAK8574739.1]; LATHSAT_LOCUS2051 [CAK8532331.1]; LATHSAT_LOCUS9008 [CAK8539961.1]; LATHSAT_LOCUS30325 [CAK8578300.1]; LATHSAT_LOCUS18260 [CAK8565019.1]; LATHSAT_LOCUS10432 (fragment) [CAK8541516.1]; LATHSAT_LOCUS27069 [CAK8574758.1]; LATHSAT_LOCUS17206 [CAK8563837.1]; LATHSAT_LOCUS27180 [CAK8574881.1]; LATHSAT_LOCUS9010 (fragment) [CAK8539963.1]; LATHSAT_LOCUS12615 [CAK8543891.1]; LATHSAT_LOCUS28070 [CAK8575839.1]; LATHSAT_LOCUS27054 [CAK8574740.1]; LATHSAT_LOCUS17667 (fragment) [CAK8564352.1]; LATHSAT_LOCUS884 [CAK8531069.1]; LATHSAT_LOCUS9015 [CAK8539969.1]; LATHSAT_LOCUS2057 [CAK8532339.1]; LATHSAT_LOCUS9003 [CAK8539956.1]; LATHSAT_LOCUS28066 [CAK8575835.1]; LATHSAT_LOCUS5417 [CAK8536013.1]; LATHSAT_LOCUS25317 (fragment) [CAK8572793.1]; LATHSAT_LOCUS29425 (fragment) [CAK8577305.1]; LATHSAT_LOCUS27067 [CAK8574755.1]; LATHSAT_LOCUS9575 [CAK8540582.1]; LATHSAT_LOCUS10840 (fragment) [CAK8541959.1]
GH2 (3): LATHSAT_LOCUS25008 [CAK8572438.1]; LATHSAT_LOCUS14711 [CAK8561090.1]; LATHSAT_LOCUS13323 [CAK8544666.1]
GH3 (17): LATHSAT_LOCUS13081 [CAK8544395.1]; LATHSAT_LOCUS2658 [CAK8533005.1]; LATHSAT_LOCUS953 [CAK8531142.1]; LATHSAT_LOCUS6802 [CAK8537513.1]; LATHSAT_LOCUS11659 [CAK8542857.1]; LATHSAT_LOCUS9395 [CAK8540389.1]; LATHSAT_LOCUS16276 (fragment) [CAK8562811.1]; LATHSAT_LOCUS11517 [CAK8542702.1]; LATHSAT_LOCUS30095 [CAK8578051.1]; LATHSAT_LOCUS11659 [CAK8542856.1]; LATHSAT_LOCUS19062 [CAK8565885.1]; LATHSAT_LOCUS149 [CAK8530271.1]; LATHSAT_LOCUS19462 [CAK8566325.1]; LATHSAT_LOCUS27438 [CAK8575152.1]; LATHSAT_LOCUS19983 [CAK8566884.1]; LATHSAT_LOCUS1377 [CAK8531599.1]; LATHSAT_LOCUS30119 [CAK8578077.1]
GH5 (20): LATHSAT_LOCUS13684 [CAK8559956.1]; LATHSAT_LOCUS6808 [CAK8537519.1]; LATHSAT_LOCUS20341 [CAK8567275.1]; LATHSAT_LOCUS8977 [CAK8539925.1]; LATHSAT_LOCUS2010 (fragment) [CAK8532285.1]; LATHSAT_LOCUS29159 [CAK8577013.1]; LATHSAT_LOCUS30810 [CAK8578827.1]; LATHSAT_LOCUS13684 [CAK8559955.1]; LATHSAT_LOCUS9669 (fragment) [CAK8540689.1]; LATHSAT_LOCUS2010 (fragment) [CAK8532284.1]; LATHSAT_LOCUS25165 [CAK8572622.1]; LATHSAT_LOCUS23979 [CAK8571305.1]; LATHSAT_LOCUS9669 (fragment) [CAK8540688.1]; LATHSAT_LOCUS25163 [CAK8572620.1]; LATHSAT_LOCUS5788 [CAK8536418.1]; LATHSAT_LOCUS25164 [CAK8572621.1]; LATHSAT_LOCUS10986 [CAK8542116.1]; LATHSAT_LOCUS5788 [CAK8536419.1]; LATHSAT_LOCUS21913 [CAK8569015.1]; LATHSAT_LOCUS30715 [CAK8578729.1]
GH9 (23): LATHSAT_LOCUS20034 [CAK8566939.1]; LATHSAT_LOCUS21434 [CAK8568480.1]; LATHSAT_LOCUS23537 [CAK8570818.1]; LATHSAT_LOCUS20101 [CAK8567010.1]; LATHSAT_LOCUS23536 [CAK8570817.1]; LATHSAT_LOCUS27737 [CAK8575478.1]; LATHSAT_LOCUS23535 [CAK8570816.1]; LATHSAT_LOCUS21971 [CAK8569080.1]; LATHSAT_LOCUS22243 [CAK8569387.1]; LATHSAT_LOCUS7677 [CAK8538486.1]; LATHSAT_LOCUS25298 [CAK8572771.1]; LATHSAT_LOCUS1017 [CAK8531210.1]; LATHSAT_LOCUS17999 [CAK8564727.1]; LATHSAT_LOCUS26899 [CAK8574568.1]; LATHSAT_LOCUS7999 [CAK8538844.1]; LATHSAT_LOCUS8449 [CAK8539345.1]; LATHSAT_LOCUS20559 [CAK8567512.1]; LATHSAT_LOCUS26899 [CAK8574567.1]; LATHSAT_LOCUS20559 [CAK8567513.1]; LATHSAT_LOCUS21435 [CAK8568481.1]; LATHSAT_LOCUS20010 [CAK8566914.1]; LATHSAT_LOCUS15666 [CAK8562142.1]; LATHSAT_LOCUS31537 [CAK8579604.1]
GH9+CBM49 (1): LATHSAT_LOCUS31282 (fragment) [CAK8579329.1]
GH10 (2): LATHSAT_LOCUS22192 [CAK8569330.1]; LATHSAT_LOCUS22196 [CAK8569334.1]
GH13 (8): LATHSAT_LOCUS9767 (fragment) [CAK8540798.1]; LATHSAT_LOCUS22349 [CAK8569504.1]; LATHSAT_LOCUS9768 (fragment) [CAK8540799.1]; LATHSAT_LOCUS18829 [CAK8565634.1]; LATHSAT_LOCUS22564 [CAK8569749.1]; LATHSAT_LOCUS22352 [CAK8569507.1]; LATHSAT_LOCUS9689 [CAK8540711.1]; LATHSAT_LOCUS22350 [CAK8569505.1]
GH14 (10): LATHSAT_LOCUS27778 [CAK8575521.1]; LATHSAT_LOCUS5898 [CAK8536539.1]; LATHSAT_LOCUS8624 [CAK8539541.1]; LATHSAT_LOCUS774 [CAK8530948.1]; LATHSAT_LOCUS11218 [CAK8542374.1]; LATHSAT_LOCUS9241 [CAK8540215.1]; LATHSAT_LOCUS1999 [CAK8532272.1]; LATHSAT_LOCUS16125 [CAK8562646.1]; LATHSAT_LOCUS31330 [CAK8579379.1]; LATHSAT_LOCUS16129 [CAK8562650.1]
GH16 (65): LATHSAT_LOCUS18714 [CAK8565504.1]; LATHSAT_LOCUS1686 [CAK8531931.1]; LATHSAT_LOCUS7923 [CAK8538759.1]; LATHSAT_LOCUS3544 [CAK8533962.1]; LATHSAT_LOCUS12635 [CAK8543912.1]; LATHSAT_LOCUS13873 [CAK8560175.1]; LATHSAT_LOCUS20205 [CAK8567126.1]; LATHSAT_LOCUS12386 [CAK8543640.1]; LATHSAT_LOCUS20203 [CAK8567122.1]; LATHSAT_LOCUS3542 [CAK8533960.1]; LATHSAT_LOCUS20203 [CAK8567121.1]; LATHSAT_LOCUS17400 [CAK8564057.1]; LATHSAT_LOCUS28353 [CAK8576141.1]; LATHSAT_LOCUS11592 [CAK8542785.1]; LATHSAT_LOCUS16053 [CAK8562565.1]; LATHSAT_LOCUS30459 [CAK8578447.1]; LATHSAT_LOCUS12393 [CAK8543647.1]; LATHSAT_LOCUS1685 [CAK8531930.1]; LATHSAT_LOCUS3543 [CAK8533961.1]; LATHSAT_LOCUS1684 (fragment) [CAK8531929.1]; LATHSAT_LOCUS17523 [CAK8564197.1]; LATHSAT_LOCUS23906 [CAK8571224.1]; LATHSAT_LOCUS9295 [CAK8540275.1]; LATHSAT_LOCUS12389 [CAK8543643.1]; LATHSAT_LOCUS12392 [CAK8543646.1]; LATHSAT_LOCUS17530 [CAK8564207.1]; LATHSAT_LOCUS12390 [CAK8543644.1]; LATHSAT_LOCUS12391 [CAK8543645.1]; LATHSAT_LOCUS17528 [CAK8564205.1]; LATHSAT_LOCUS11596 [CAK8542789.1]; LATHSAT_LOCUS17526 [CAK8564203.1]; LATHSAT_LOCUS16052 [CAK8562564.1]; LATHSAT_LOCUS28353 [CAK8576142.1]; LATHSAT_LOCUS17524 [CAK8564199.1]; LATHSAT_LOCUS5887 [CAK8536528.1]; LATHSAT_LOCUS17527 [CAK8564204.1]; LATHSAT_LOCUS12384 [CAK8543638.1]; LATHSAT_LOCUS12383 [CAK8543637.1]; LATHSAT_LOCUS12394 (fragment) [CAK8543648.1]; LATHSAT_LOCUS17531 [CAK8564208.1]; LATHSAT_LOCUS20205 [CAK8567125.1]; LATHSAT_LOCUS24290 [CAK8571649.1]; LATHSAT_LOCUS17399 [CAK8564056.1]; LATHSAT_LOCUS11593 [CAK8542786.1]; LATHSAT_LOCUS26153 [CAK8573745.1]; LATHSAT_LOCUS12382 [CAK8543636.1]; LATHSAT_LOCUS12385 [CAK8543639.1]; LATHSAT_LOCUS14546 [CAK8560907.1]; LATHSAT_LOCUS28451 [CAK8576246.1]; LATHSAT_LOCUS28451 [CAK8576245.1]; LATHSAT_LOCUS12387 (fragment) [CAK8543641.1]; LATHSAT_LOCUS18714 [CAK8565503.1]; LATHSAT_LOCUS17523 [CAK8564196.1]; LATHSAT_LOCUS17526 [CAK8564202.1]; LATHSAT_LOCUS17524 [CAK8564198.1]; LATHSAT_LOCUS20204 [CAK8567123.1]; LATHSAT_LOCUS30322 [CAK8578297.1]; LATHSAT_LOCUS11594 [CAK8542787.1]; LATHSAT_LOCUS5577 [CAK8536184.1]; LATHSAT_LOCUS15232 [CAK8561663.1]; LATHSAT_LOCUS11595 [CAK8542788.1]; LATHSAT_LOCUS12388 [CAK8543642.1]; LATHSAT_LOCUS20204 [CAK8567124.1]; LATHSAT_LOCUS7924 [CAK8538760.1]; LATHSAT_LOCUS31463 [CAK8579522.1]
GH17 (23): LATHSAT_LOCUS26963 [CAK8574636.1]; LATHSAT_LOCUS25607 (fragment) [CAK8573123.1]; LATHSAT_LOCUS26963 [CAK8574635.1]; LATHSAT_LOCUS26866 [CAK8574526.1]; LATHSAT_LOCUS16845 [CAK8563431.1]; LATHSAT_LOCUS1364 [CAK8531582.1]; LATHSAT_LOCUS25608 (fragment) [CAK8573124.1]; LATHSAT_LOCUS29717 [CAK8577627.1]; LATHSAT_LOCUS29080 [CAK8576924.1]; LATHSAT_LOCUS26979 (fragment) [CAK8574654.1]; LATHSAT_LOCUS24715 (fragment) [CAK8572116.1]; LATHSAT_LOCUS20017 (fragment) [CAK8566921.1]; LATHSAT_LOCUS1365 [CAK8531583.1]; LATHSAT_LOCUS3495 (fragment) [CAK8533908.1]; LATHSAT_LOCUS29078 [CAK8576922.1]; LATHSAT_LOCUS28580 [CAK8576391.1]; LATHSAT_LOCUS16845 [CAK8563432.1]; LATHSAT_LOCUS29079 [CAK8576923.1]; LATHSAT_LOCUS24807 [CAK8572218.1]; LATHSAT_LOCUS2584 (fragment) [CAK8532924.1]; LATHSAT_LOCUS4844 [CAK8535379.1]; LATHSAT_LOCUS7474 [CAK8538254.1]; LATHSAT_LOCUS731 [CAK8530902.1]
GH17+CBM43 (27): LATHSAT_LOCUS16756 [CAK8563332.1]; LATHSAT_LOCUS13895 [CAK8560199.1]; LATHSAT_LOCUS17272 [CAK8563914.1]; LATHSAT_LOCUS13895 [CAK8560200.1]; LATHSAT_LOCUS17704 [CAK8564394.1]; LATHSAT_LOCUS10036 [CAK8541085.1]; LATHSAT_LOCUS7262 [CAK8538021.1]; LATHSAT_LOCUS19770 [CAK8566654.1]; LATHSAT_LOCUS10359 [CAK8541439.1]; LATHSAT_LOCUS22124 [CAK8569246.1]; LATHSAT_LOCUS23147 [CAK8570398.1]; LATHSAT_LOCUS28693 [CAK8576511.1]; LATHSAT_LOCUS22448 [CAK8569616.1]; LATHSAT_LOCUS19165 [CAK8565996.1]; LATHSAT_LOCUS7673 [CAK8538482.1]; LATHSAT_LOCUS30525 [CAK8578521.1]; LATHSAT_LOCUS30861 [CAK8578880.1]; LATHSAT_LOCUS2626 [CAK8532972.1]; LATHSAT_LOCUS21644 [CAK8568712.1]; LATHSAT_LOCUS29483 [CAK8577369.1]; LATHSAT_LOCUS20844 [CAK8567823.1]; LATHSAT_LOCUS3953 [CAK8534404.1]; LATHSAT_LOCUS1044 [CAK8531238.1]; LATHSAT_LOCUS23981 [CAK8571307.1]; LATHSAT_LOCUS11624 [CAK8542820.1]; LATHSAT_LOCUS31428 [CAK8579484.1]; LATHSAT_LOCUS20163 [CAK8567076.1]
GH18 (33): LATHSAT_LOCUS5564 [CAK8536171.1]; LATHSAT_LOCUS1591 [CAK8531826.1]; LATHSAT_LOCUS25870 [CAK8573423.1]; LATHSAT_LOCUS25873 [CAK8573426.1]; LATHSAT_LOCUS21801 [CAK8568892.1]; LATHSAT_LOCUS2788 [CAK8533141.1]; LATHSAT_LOCUS16945 [CAK8563547.1]; LATHSAT_LOCUS1592 [CAK8531827.1]; LATHSAT_LOCUS14064 [CAK8560387.1]; LATHSAT_LOCUS1746 [CAK8532001.1]; LATHSAT_LOCUS22400 [CAK8569561.1]; LATHSAT_LOCUS14062 [CAK8560385.1]; LATHSAT_LOCUS22768 [CAK8569975.1]; LATHSAT_LOCUS25868 (fragment) [CAK8573421.1]; LATHSAT_LOCUS15030 (fragment) [CAK8561438.1]; LATHSAT_LOCUS16943 [CAK8563545.1]; LATHSAT_LOCUS1582 (fragment) [CAK8531817.1]; LATHSAT_LOCUS2788 [CAK8533140.1]; LATHSAT_LOCUS15380 (fragment) [CAK8561826.1]; LATHSAT_LOCUS25866 [CAK8573419.1]; LATHSAT_LOCUS1589 [CAK8531824.1]; LATHSAT_LOCUS15381 [CAK8561827.1]; LATHSAT_LOCUS25872 [CAK8573425.1]; LATHSAT_LOCUS6325 [CAK8537005.1]; LATHSAT_LOCUS13516 [CAK8544871.1]; LATHSAT_LOCUS15030 (fragment) [CAK8561437.1]; LATHSAT_LOCUS1590 [CAK8531825.1]; LATHSAT_LOCUS14061 [CAK8560384.1]; LATHSAT_LOCUS14065 [CAK8560388.1]; LATHSAT_LOCUS16942 [CAK8563544.1]; LATHSAT_LOCUS19859 (fragment) [CAK8566748.1]; LATHSAT_LOCUS19858 (fragment) [CAK8566747.1]; LATHSAT_LOCUS14059 [CAK8560382.1]
GH19 (3): LATHSAT_LOCUS9880 [CAK8540923.1]; LATHSAT_LOCUS1376 [CAK8531598.1]; LATHSAT_LOCUS13147 [CAK8544471.1]
GH20 (6): LATHSAT_LOCUS1885 [CAK8532152.1]; LATHSAT_LOCUS23347 (fragment) [CAK8570610.1]; LATHSAT_LOCUS26685 (fragment) [CAK8574330.1]; LATHSAT_LOCUS26684 (fragment) [CAK8574329.1]; LATHSAT_LOCUS26688 [CAK8574333.1]; LATHSAT_LOCUS23346 (fragment) [CAK8570609.1]
GH27 (6): LATHSAT_LOCUS20326 [CAK8567260.1]; LATHSAT_LOCUS30731 [CAK8578745.1]; LATHSAT_LOCUS30730 [CAK8578744.1]; LATHSAT_LOCUS10985 [CAK8542115.1]; LATHSAT_LOCUS2064 [CAK8532347.1]; LATHSAT_LOCUS20805 [CAK8567782.1]
GH28 (67): LATHSAT_LOCUS1287 [CAK8531499.1]; LATHSAT_LOCUS13845 [CAK8560140.1]; LATHSAT_LOCUS13117 [CAK8544439.1]; LATHSAT_LOCUS1424 [CAK8531648.1]; LATHSAT_LOCUS6388 [CAK8537072.1]; LATHSAT_LOCUS4391 (fragment) [CAK8534889.1]; LATHSAT_LOCUS30258 [CAK8578228.1]; LATHSAT_LOCUS17115 [CAK8563736.1]; LATHSAT_LOCUS15252 [CAK8561684.1]; LATHSAT_LOCUS3890 [CAK8534339.1]; LATHSAT_LOCUS6366 [CAK8537049.1]; LATHSAT_LOCUS11237 [CAK8542396.1]; LATHSAT_LOCUS14470 [CAK8560825.1]; LATHSAT_LOCUS2660 [CAK8533007.1]; LATHSAT_LOCUS25296 [CAK8572769.1]; LATHSAT_LOCUS18592 [CAK8565372.1]; LATHSAT_LOCUS25908 [CAK8573462.1]; LATHSAT_LOCUS6042 [CAK8536708.1]; LATHSAT_LOCUS6049 (fragment) [CAK8536715.1]; LATHSAT_LOCUS17317 [CAK8563964.1]; LATHSAT_LOCUS30034 [CAK8577980.1]; LATHSAT_LOCUS6041 (fragment) [CAK8536707.1]; LATHSAT_LOCUS24116 [CAK8571451.1]; LATHSAT_LOCUS3325 [CAK8533723.1]; LATHSAT_LOCUS30036 [CAK8577982.1]; LATHSAT_LOCUS6980 (fragment) [CAK8537717.1]; LATHSAT_LOCUS6048 (fragment) [CAK8536714.1]; LATHSAT_LOCUS13145 [CAK8544469.1]; LATHSAT_LOCUS3886 [CAK8534335.1]; LATHSAT_LOCUS26083 [CAK8573668.1]; LATHSAT_LOCUS6040 (fragment) [CAK8536706.1]; LATHSAT_LOCUS14436 [CAK8560787.1]; LATHSAT_LOCUS20933 [CAK8567924.1]; LATHSAT_LOCUS5128 [CAK8535696.1]; LATHSAT_LOCUS1433 [CAK8531658.1]; LATHSAT_LOCUS26084 [CAK8573669.1]; LATHSAT_LOCUS25907 [CAK8573461.1]; LATHSAT_LOCUS3887 [CAK8534336.1]; LATHSAT_LOCUS25210 [CAK8572677.1]; LATHSAT_LOCUS3889 [CAK8534338.1]; LATHSAT_LOCUS13839 [CAK8560132.1]; LATHSAT_LOCUS24117 [CAK8571452.1]; LATHSAT_LOCUS3886 [CAK8534334.1]; LATHSAT_LOCUS17095 [CAK8563716.1]; LATHSAT_LOCUS6050 [CAK8536716.1]; LATHSAT_LOCUS13847 [CAK8560142.1]; LATHSAT_LOCUS18320 [CAK8565081.1]; LATHSAT_LOCUS29465 [CAK8577351.1]; LATHSAT_LOCUS14436 [CAK8560788.1]; LATHSAT_LOCUS6044 [CAK8536710.1]; LATHSAT_LOCUS12053 [CAK8543286.1]; LATHSAT_LOCUS6043 [CAK8536709.1]; LATHSAT_LOCUS13848 [CAK8560143.1]; LATHSAT_LOCUS30035 [CAK8577981.1]; LATHSAT_LOCUS13849 [CAK8560144.1]; LATHSAT_LOCUS4392 (fragment) [CAK8534890.1]; LATHSAT_LOCUS3891 [CAK8534340.1]; LATHSAT_LOCUS1801 [CAK8532064.1]; LATHSAT_LOCUS6045 (fragment) [CAK8536711.1]; LATHSAT_LOCUS7860 [CAK8538686.1]; LATHSAT_LOCUS12019 [CAK8543249.1]; LATHSAT_LOCUS10212 [CAK8541281.1]; LATHSAT_LOCUS31198 [CAK8579235.1]; LATHSAT_LOCUS11242 [CAK8542401.1]; LATHSAT_LOCUS25190 [CAK8572653.1]; LATHSAT_LOCUS3888 [CAK8534337.1]; LATHSAT_LOCUS15251 [CAK8561683.1]
GH29 (3): LATHSAT_LOCUS5579 [CAK8536186.1]; LATHSAT_LOCUS12397 [CAK8543651.1]; LATHSAT_LOCUS26043 [CAK8573613.1]
GH31 (10): LATHSAT_LOCUS1241 [CAK8531449.1]; LATHSAT_LOCUS9263 [CAK8540237.1]; LATHSAT_LOCUS1157 [CAK8531360.1]; LATHSAT_LOCUS1242 [CAK8531450.1]; LATHSAT_LOCUS11866 [CAK8543079.1]; LATHSAT_LOCUS26470 [CAK8574093.1]; LATHSAT_LOCUS26471 [CAK8574094.1]; LATHSAT_LOCUS20978 [CAK8567974.1]; LATHSAT_LOCUS1183 [CAK8531387.1]; LATHSAT_LOCUS1242 [CAK8531451.1]
GH32 (10): LATHSAT_LOCUS22666 [CAK8569858.1]; LATHSAT_LOCUS18044 [CAK8564775.1]; LATHSAT_LOCUS18044 [CAK8564776.1]; LATHSAT_LOCUS18044 [CAK8564774.1]; LATHSAT_LOCUS12804 [CAK8544098.1]; LATHSAT_LOCUS16246 (fragment) [CAK8562778.1]; LATHSAT_LOCUS22666 (fragment) [CAK8569859.1]; LATHSAT_LOCUS24033 (fragment) [CAK8571366.1]; LATHSAT_LOCUS13732 [CAK8560010.1]; LATHSAT_LOCUS16246 [CAK8562777.1]
GH33 (2): LATHSAT_LOCUS17553 [CAK8564230.1]; LATHSAT_LOCUS17552 [CAK8564229.1]
GH35 (50): LATHSAT_LOCUS22490 [CAK8569663.1]; LATHSAT_LOCUS21318 (fragment) [CAK8568355.1]; LATHSAT_LOCUS18235 [CAK8564993.1]; LATHSAT_LOCUS21320 (fragment) [CAK8568358.1]; LATHSAT_LOCUS18232 [CAK8564986.1]; LATHSAT_LOCUS30486 [CAK8578479.1]; LATHSAT_LOCUS22293 [CAK8569444.1]; LATHSAT_LOCUS20444 [CAK8567384.1]; LATHSAT_LOCUS1689 [CAK8531936.1]; LATHSAT_LOCUS21940 [CAK8569043.1]; LATHSAT_LOCUS4713 [CAK8535240.1]; LATHSAT_LOCUS18235 [CAK8564992.1]; LATHSAT_LOCUS25083 [CAK8572525.1]; LATHSAT_LOCUS18231 [CAK8564985.1]; LATHSAT_LOCUS5642 [CAK8536255.1]; LATHSAT_LOCUS1500 [CAK8531732.1]; LATHSAT_LOCUS17393 [CAK8564050.1]; LATHSAT_LOCUS18233 [CAK8564989.1]; LATHSAT_LOCUS9358 [CAK8540346.1]; LATHSAT_LOCUS28889 [CAK8576716.1]; LATHSAT_LOCUS21319 [CAK8568356.1]; LATHSAT_LOCUS18234 [CAK8564990.1]; LATHSAT_LOCUS20980 [CAK8567976.1]; LATHSAT_LOCUS9363 (fragment) [CAK8540352.1]; LATHSAT_LOCUS4714 (fragment) [CAK8535241.1]; LATHSAT_LOCUS28325 [CAK8576111.1]; LATHSAT_LOCUS5328 [CAK8535910.1]; LATHSAT_LOCUS9069 [CAK8540030.1]; LATHSAT_LOCUS5338 [CAK8535923.1]; LATHSAT_LOCUS21324 (fragment) [CAK8568362.1]; LATHSAT_LOCUS13988 [CAK8560304.1]; LATHSAT_LOCUS9360 [CAK8540348.1]; LATHSAT_LOCUS18233 [CAK8564988.1]; LATHSAT_LOCUS18234 [CAK8564991.1]; LATHSAT_LOCUS22187 [CAK8569325.1]; LATHSAT_LOCUS20979 [CAK8567975.1]; LATHSAT_LOCUS28322 [CAK8576108.1]; LATHSAT_LOCUS3197 (fragment) [CAK8533578.1]; LATHSAT_LOCUS18232 [CAK8564987.1]; LATHSAT_LOCUS8994 [CAK8539944.1]; LATHSAT_LOCUS9359 [CAK8540347.1]; LATHSAT_LOCUS1691 [CAK8531938.1]; LATHSAT_LOCUS5656 [CAK8536272.1]; LATHSAT_LOCUS18231 [CAK8564984.1]; LATHSAT_LOCUS21319 (fragment) [CAK8568357.1]; LATHSAT_LOCUS15711 [CAK8562192.1]; LATHSAT_LOCUS14014 [CAK8560330.1]; LATHSAT_LOCUS21656 (fragment) [CAK8568724.1]; LATHSAT_LOCUS25083 [CAK8572526.1]; LATHSAT_LOCUS21323 (fragment) [CAK8568361.1]
GH36 (10): LATHSAT_LOCUS19810 [CAK8566698.1]; LATHSAT_LOCUS13104 [CAK8544422.1]; LATHSAT_LOCUS8112 [CAK8538968.1]; LATHSAT_LOCUS12502 (fragment) [CAK8543764.1]; LATHSAT_LOCUS3354 [CAK8533754.1]; LATHSAT_LOCUS19847 [CAK8566735.1]; LATHSAT_LOCUS12022 [CAK8543252.1]; LATHSAT_LOCUS3691 (fragment) [CAK8534123.1]; LATHSAT_LOCUS16862 [CAK8563451.1]; LATHSAT_LOCUS16862 [CAK8563452.1]
GH37 (3): LATHSAT_LOCUS31337 [CAK8579388.1]; LATHSAT_LOCUS31337 [CAK8579387.1]; LATHSAT_LOCUS31337 [CAK8579386.1]
GH38 (7): LATHSAT_LOCUS21065 [CAK8568069.1]; LATHSAT_LOCUS15653 [CAK8562129.1]; LATHSAT_LOCUS11550 [CAK8542739.1]; LATHSAT_LOCUS21658 (fragment) [CAK8568726.1]; LATHSAT_LOCUS11549 [CAK8542738.1]; LATHSAT_LOCUS15678 [CAK8562156.1]; LATHSAT_LOCUS3226 [CAK8533611.1]
GH43 (2): LATHSAT_LOCUS8708 [CAK8539630.1]; LATHSAT_LOCUS16015 [CAK8562524.1]
GH47 (5): LATHSAT_LOCUS16517 [CAK8563072.1]; LATHSAT_LOCUS26850 [CAK8574509.1]; LATHSAT_LOCUS24728 [CAK8572129.1]; LATHSAT_LOCUS17425 [CAK8564086.1]; LATHSAT_LOCUS741 [CAK8530912.1]
GH51 (16): LATHSAT_LOCUS7272 (fragment) [CAK8538031.1]; LATHSAT_LOCUS7271 (fragment) [CAK8538030.1]; LATHSAT_LOCUS7276 [CAK8538035.1]; LATHSAT_LOCUS11763 [CAK8542968.1]; LATHSAT_LOCUS11787 [CAK8542996.1]; LATHSAT_LOCUS7270 [CAK8538029.1]; LATHSAT_LOCUS11786 [CAK8542995.1]; LATHSAT_LOCUS11764 [CAK8542969.1]; LATHSAT_LOCUS7273 [CAK8538032.1]; LATHSAT_LOCUS6307 [CAK8536986.1]; LATHSAT_LOCUS7267 [CAK8538026.1]; LATHSAT_LOCUS11764 [CAK8542970.1]; LATHSAT_LOCUS7269 [CAK8538028.1]; LATHSAT_LOCUS7275 [CAK8538034.1]; LATHSAT_LOCUS7274 [CAK8538033.1]; LATHSAT_LOCUS7268 [CAK8538027.1]
GH63 (3): LATHSAT_LOCUS30406 [CAK8578392.1]; LATHSAT_LOCUS30406 [CAK8578391.1]; LATHSAT_LOCUS30403 [CAK8578386.1]
GH77 (2): LATHSAT_LOCUS20834 [CAK8567812.1]; LATHSAT_LOCUS11801 [CAK8543014.1]
GH79 (4): LATHSAT_LOCUS16655 [CAK8563222.1]; LATHSAT_LOCUS16895 [CAK8563495.1]; LATHSAT_LOCUS4031 [CAK8534488.1]; LATHSAT_LOCUS18474 [CAK8565245.1]
GH81 (8): LATHSAT_LOCUS9698 [CAK8540722.1]; LATHSAT_LOCUS2922 [CAK8533282.1]; LATHSAT_LOCUS2924 [CAK8533284.1]; LATHSAT_LOCUS9697 [CAK8540721.1]; LATHSAT_LOCUS2923 [CAK8533283.1]; LATHSAT_LOCUS2927 [CAK8533287.1]; LATHSAT_LOCUS2926 [CAK8533286.1]; LATHSAT_LOCUS2925 [CAK8533285.1]
GH85 (1): LATHSAT_LOCUS19577 [CAK8566446.1]
GH89 (3): LATHSAT_LOCUS19912 [CAK8566805.1]; LATHSAT_LOCUS19912 (fragment) [CAK8566806.1]; LATHSAT_LOCUS18275 [CAK8565034.1]
GH95 (3): LATHSAT_LOCUS26285 [CAK8573886.1]; LATHSAT_LOCUS26285 [CAK8573888.1]; LATHSAT_LOCUS26285 [CAK8573887.1]
GH100 (7): LATHSAT_LOCUS22205 [CAK8569344.1]; LATHSAT_LOCUS17209 [CAK8563840.1]; LATHSAT_LOCUS13194 [CAK8544523.1]; LATHSAT_LOCUS25705 [CAK8573233.1]; LATHSAT_LOCUS25106 [CAK8572553.1]; LATHSAT_LOCUS25697 [CAK8573225.1]; LATHSAT_LOCUS30864 [CAK8578883.1]
GH116 (3): LATHSAT_LOCUS17824 [CAK8564525.1]; LATHSAT_LOCUS24577 [CAK8571965.1]; LATHSAT_LOCUS24577 [CAK8571966.1]
GH123 (2): LATHSAT_LOCUS21882 [CAK8568982.1]; LATHSAT_LOCUS21882 [CAK8568981.1]
GH146 (4): LATHSAT_LOCUS6406 (fragment) [CAK8537090.1]; LATHSAT_LOCUS28102 [CAK8575875.1]; LATHSAT_LOCUS28103 [CAK8575877.1]; LATHSAT_LOCUS28102 (fragment) [CAK8575876.1]
GH152 (36): LATHSAT_LOCUS19717 [CAK8566597.1]; LATHSAT_LOCUS15642 [CAK8562116.1]; LATHSAT_LOCUS19698 [CAK8566577.1]; LATHSAT_LOCUS31117 [CAK8579149.1]; LATHSAT_LOCUS24132 [CAK8571469.1]; LATHSAT_LOCUS8488 [CAK8539388.1]; LATHSAT_LOCUS4245 (fragment) [CAK8534726.1]; LATHSAT_LOCUS9054 [CAK8540012.1]; LATHSAT_LOCUS24125 (fragment) [CAK8571462.1]; LATHSAT_LOCUS6688 [CAK8537395.1]; LATHSAT_LOCUS8489 [CAK8539389.1]; LATHSAT_LOCUS31662 [CAK8579741.1]; LATHSAT_LOCUS15641 [CAK8562115.1]; LATHSAT_LOCUS24133 [CAK8571470.1]; LATHSAT_LOCUS3201 [CAK8533582.1]; LATHSAT_LOCUS31114 [CAK8579146.1]; LATHSAT_LOCUS28907 [CAK8576735.1]; LATHSAT_LOCUS22428 [CAK8569591.1]; LATHSAT_LOCUS7004 [CAK8537743.1]; LATHSAT_LOCUS22522 [CAK8569701.1]; LATHSAT_LOCUS24128 [CAK8571465.1]; LATHSAT_LOCUS10600 [CAK8541703.1]; LATHSAT_LOCUS21988 [CAK8569099.1]; LATHSAT_LOCUS31116 [CAK8579148.1]; LATHSAT_LOCUS31120 [CAK8579152.1]; LATHSAT_LOCUS4159 [CAK8534628.1]; LATHSAT_LOCUS28909 [CAK8576737.1]; LATHSAT_LOCUS24127 [CAK8571464.1]; LATHSAT_LOCUS31118 [CAK8579150.1]; LATHSAT_LOCUS4292 [CAK8534778.1]; LATHSAT_LOCUS9052 [CAK8540010.1]; LATHSAT_LOCUS31119 [CAK8579151.1]; LATHSAT_LOCUS4162 [CAK8534631.1]; LATHSAT_LOCUS24131 [CAK8571468.1]; LATHSAT_LOCUS24126 [CAK8571463.1]; LATHSAT_LOCUS24124 [CAK8571461.1]
GH188 (1): LATHSAT_LOCUS16189 [CAK8562715.1]
GHnc (3): LATHSAT_LOCUS9207 [CAK8540177.1]; LATHSAT_LOCUS4209 [CAK8534687.1]; LATHSAT_LOCUS4209 [CAK8534688.1]
GT1 (171): LATHSAT_LOCUS7877 [CAK8538705.1]; LATHSAT_LOCUS29563 [CAK8577457.1]; LATHSAT_LOCUS11319 [CAK8542480.1]; LATHSAT_LOCUS7112 [CAK8537859.1]; LATHSAT_LOCUS6429 [CAK8537115.1]; LATHSAT_LOCUS11401 [CAK8542573.1]; LATHSAT_LOCUS10963 [CAK8542092.1]; LATHSAT_LOCUS1961 [CAK8532231.1]; LATHSAT_LOCUS4728 [CAK8535255.1]; LATHSAT_LOCUS7879 [CAK8538707.1]; LATHSAT_LOCUS17536 [CAK8564213.1]; LATHSAT_LOCUS3061 [CAK8533438.1]; LATHSAT_LOCUS6745 (fragment) [CAK8537454.1]; LATHSAT_LOCUS2158 [CAK8532454.1]; LATHSAT_LOCUS19177 [CAK8566008.1]; LATHSAT_LOCUS26395 [CAK8574003.1]; LATHSAT_LOCUS13541 [CAK8544896.1]; LATHSAT_LOCUS10917 [CAK8542043.1]; LATHSAT_LOCUS28443 [CAK8576237.1]; LATHSAT_LOCUS1835 [CAK8532099.1]; LATHSAT_LOCUS6739 [CAK8537447.1]; LATHSAT_LOCUS26295 [CAK8573900.1]; LATHSAT_LOCUS16985 [CAK8563591.1]; LATHSAT_LOCUS12670 [CAK8543950.1]; LATHSAT_LOCUS30462 [CAK8578450.1]; LATHSAT_LOCUS26296 [CAK8573901.1]; LATHSAT_LOCUS10257 [CAK8541328.1]; LATHSAT_LOCUS8905 [CAK8539845.1]; LATHSAT_LOCUS3060 [CAK8533437.1]; LATHSAT_LOCUS471 [CAK8530619.1]; LATHSAT_LOCUS26299 [CAK8573904.1]; LATHSAT_LOCUS15447 [CAK8561899.1]; LATHSAT_LOCUS9687 [CAK8540709.1]; LATHSAT_LOCUS10770 [CAK8541880.1]; LATHSAT_LOCUS11402 [CAK8542574.1]; LATHSAT_LOCUS19971 [CAK8566870.1]; LATHSAT_LOCUS13700 [CAK8559976.1]; LATHSAT_LOCUS10769 [CAK8541879.1]; LATHSAT_LOCUS13740 [CAK8560021.1]; LATHSAT_LOCUS4733 [CAK8535260.1]; LATHSAT_LOCUS6789 (fragment) [CAK8537500.1]; LATHSAT_LOCUS6094 [CAK8536761.1]; LATHSAT_LOCUS7731 [CAK8538544.1]; LATHSAT_LOCUS10765 [CAK8541875.1]; LATHSAT_LOCUS2556 [CAK8532894.1]; LATHSAT_LOCUS25770 [CAK8573303.1]; LATHSAT_LOCUS4732 [CAK8535259.1]; LATHSAT_LOCUS27535 [CAK8575256.1]; LATHSAT_LOCUS3050 [CAK8533426.1]; LATHSAT_LOCUS6445 [CAK8537132.1]; LATHSAT_LOCUS4730 [CAK8535257.1]; LATHSAT_LOCUS28081 [CAK8575853.1]; LATHSAT_LOCUS4114 [CAK8534578.1]; LATHSAT_LOCUS4734 [CAK8535261.1]; LATHSAT_LOCUS6314 [CAK8536993.1]; LATHSAT_LOCUS3048 (fragment) [CAK8533423.1]; LATHSAT_LOCUS8261 (fragment) [CAK8539136.1]; LATHSAT_LOCUS28079 [CAK8575850.1]; LATHSAT_LOCUS29406 [CAK8577285.1]; LATHSAT_LOCUS28284 [CAK8576067.1]; LATHSAT_LOCUS5974 [CAK8536627.1]; LATHSAT_LOCUS25833 [CAK8573379.1]; LATHSAT_LOCUS9688 [CAK8540710.1]; LATHSAT_LOCUS6745 (fragment) [CAK8537455.1]; LATHSAT_LOCUS19668 [CAK8566545.1]; LATHSAT_LOCUS30461 [CAK8578449.1]; LATHSAT_LOCUS4113 [CAK8534577.1]; LATHSAT_LOCUS8261 (fragment) [CAK8539137.1]; LATHSAT_LOCUS12657 [CAK8543935.1]; LATHSAT_LOCUS6962 [CAK8537698.1]; LATHSAT_LOCUS7467 [CAK8538247.1]; LATHSAT_LOCUS12659 [CAK8543937.1]; LATHSAT_LOCUS10767 [CAK8541877.1]; LATHSAT_LOCUS19965 [CAK8566864.1]; LATHSAT_LOCUS22355 [CAK8569510.1]; LATHSAT_LOCUS9686 [CAK8540708.1]; LATHSAT_LOCUS2045 [CAK8532325.1]; LATHSAT_LOCUS10920 [CAK8542046.1]; LATHSAT_LOCUS10912 [CAK8542038.1]; LATHSAT_LOCUS6960 [CAK8537696.1]; LATHSAT_LOCUS19973 [CAK8566872.1]; LATHSAT_LOCUS25423 [CAK8572918.1]; LATHSAT_LOCUS6291 [CAK8536970.1]; LATHSAT_LOCUS13716 [CAK8559992.1]; LATHSAT_LOCUS12664 [CAK8543943.1]; LATHSAT_LOCUS29565 [CAK8577459.1]; LATHSAT_LOCUS4114 [CAK8534579.1]; LATHSAT_LOCUS7879 [CAK8538708.1]; LATHSAT_LOCUS148 [CAK8530270.1]; LATHSAT_LOCUS16987 [CAK8563593.1]; LATHSAT_LOCUS25559 [CAK8573069.1]; LATHSAT_LOCUS2265 [CAK8532573.1]; LATHSAT_LOCUS16991 [CAK8563597.1]; LATHSAT_LOCUS7111 [CAK8537858.1]; LATHSAT_LOCUS13558 [CAK8544916.1]; LATHSAT_LOCUS8184 (fragment) [CAK8539049.1]; LATHSAT_LOCUS10731 (fragment) [CAK8541838.1]; LATHSAT_LOCUS17811 [CAK8564511.1]; LATHSAT_LOCUS3062 [CAK8533439.1]; LATHSAT_LOCUS26302 [CAK8573907.1]; LATHSAT_LOCUS30660 [CAK8578670.1]; LATHSAT_LOCUS12665 [CAK8543944.1]; LATHSAT_LOCUS7883 [CAK8538712.1]; LATHSAT_LOCUS12666 [CAK8543945.1]; LATHSAT_LOCUS147 [CAK8530269.1]; LATHSAT_LOCUS12669 [CAK8543949.1]; LATHSAT_LOCUS10768 [CAK8541878.1]; LATHSAT_LOCUS28079 [CAK8575849.1]; LATHSAT_LOCUS19969 [CAK8566868.1]; LATHSAT_LOCUS20954 [CAK8567947.1]; LATHSAT_LOCUS2045 [CAK8532324.1]; LATHSAT_LOCUS10119 [CAK8541180.1]; LATHSAT_LOCUS10771 [CAK8541881.1]; LATHSAT_LOCUS7881 [CAK8538710.1]; LATHSAT_LOCUS12666 [CAK8543946.1]; LATHSAT_LOCUS29216 [CAK8577075.1]; LATHSAT_LOCUS5426 [CAK8536023.1]; LATHSAT_LOCUS29408 (fragment) [CAK8577287.1]; LATHSAT_LOCUS7876 (fragment) [CAK8538704.1]; LATHSAT_LOCUS2457 [CAK8532785.1]; LATHSAT_LOCUS8184 (fragment) [CAK8539050.1]; LATHSAT_LOCUS13715 [CAK8559991.1]; LATHSAT_LOCUS28081 [CAK8575852.1]; LATHSAT_LOCUS2461 [CAK8532790.1]; LATHSAT_LOCUS18017 [CAK8564745.1]; LATHSAT_LOCUS9421 [CAK8540416.1]; LATHSAT_LOCUS2044 (fragment) [CAK8532323.1]; LATHSAT_LOCUS10919 [CAK8542045.1]; LATHSAT_LOCUS30770 [CAK8578786.1]; LATHSAT_LOCUS14364 [CAK8560709.1]; LATHSAT_LOCUS12668 [CAK8543948.1]; LATHSAT_LOCUS7110 [CAK8537857.1]; LATHSAT_LOCUS13714 [CAK8559990.1]; LATHSAT_LOCUS29996 [CAK8577937.1]; LATHSAT_LOCUS8184 [CAK8539048.1]; LATHSAT_LOCUS29566 [CAK8577460.1]; LATHSAT_LOCUS3063 [CAK8533440.1]; LATHSAT_LOCUS8767 [CAK8539690.1]; LATHSAT_LOCUS12667 [CAK8543947.1]; LATHSAT_LOCUS10730 [CAK8541837.1]; LATHSAT_LOCUS13713 [CAK8559989.1]; LATHSAT_LOCUS12662 [CAK8543941.1]; LATHSAT_LOCUS27337 (fragment) [CAK8575045.1]; LATHSAT_LOCUS18016 [CAK8564744.1]; LATHSAT_LOCUS10911 [CAK8542037.1]; LATHSAT_LOCUS29208 [CAK8577066.1]; LATHSAT_LOCUS19972 (fragment) [CAK8566871.1]; LATHSAT_LOCUS26297 [CAK8573902.1]; LATHSAT_LOCUS10913 [CAK8542039.1]; LATHSAT_LOCUS3048 (fragment) [CAK8533424.1]
GT1 (171): LATHSAT_LOCUS8904 [CAK8539844.1]; LATHSAT_LOCUS222 [CAK8530353.1]; LATHSAT_LOCUS12674 [CAK8543954.1]; LATHSAT_LOCUS6816 [CAK8537527.1]; LATHSAT_LOCUS29564 [CAK8577458.1]; LATHSAT_LOCUS6963 [CAK8537699.1]; LATHSAT_LOCUS146 [CAK8530268.1]; LATHSAT_LOCUS19966 [CAK8566865.1]; LATHSAT_LOCUS7878 [CAK8538706.1]; LATHSAT_LOCUS29563 [CAK8577456.1]; LATHSAT_LOCUS7887 [CAK8538716.1]; LATHSAT_LOCUS7882 [CAK8538711.1]; LATHSAT_LOCUS10766 [CAK8541876.1]; LATHSAT_LOCUS9326 [CAK8540311.1]; LATHSAT_LOCUS6749 [CAK8537459.1]; LATHSAT_LOCUS14901 [CAK8561294.1]; LATHSAT_LOCUS29209 [CAK8577067.1]; LATHSAT_LOCUS2460 [CAK8532789.1]; LATHSAT_LOCUS24769 [CAK8572176.1]; LATHSAT_LOCUS9766 (fragment) [CAK8540797.1]; LATHSAT_LOCUS7880 [CAK8538709.1]
GT2 (46): LATHSAT_LOCUS9294 [CAK8540274.1]; LATHSAT_LOCUS4952 [CAK8535495.1]; LATHSAT_LOCUS13901 [CAK8560207.1]; LATHSAT_LOCUS4953 [CAK8535496.1]; LATHSAT_LOCUS29695 [CAK8577604.1]; LATHSAT_LOCUS25530 [CAK8573036.1]; LATHSAT_LOCUS18272 [CAK8565031.1]; LATHSAT_LOCUS28508 [CAK8576310.1]; LATHSAT_LOCUS594 [CAK8530751.1]; LATHSAT_LOCUS2628 (fragment) [CAK8532974.1]; LATHSAT_LOCUS29728 [CAK8577638.1]; LATHSAT_LOCUS29138 [CAK8576988.1]; LATHSAT_LOCUS4953 (fragment) [CAK8535497.1]; LATHSAT_LOCUS13069 [CAK8544383.1]; LATHSAT_LOCUS1554 [CAK8531788.1]; LATHSAT_LOCUS8876 [CAK8539816.1]; LATHSAT_LOCUS23481 [CAK8570753.1]; LATHSAT_LOCUS21582 [CAK8568642.1]; LATHSAT_LOCUS24077 [CAK8571410.1]; LATHSAT_LOCUS18946 [CAK8565761.1]; LATHSAT_LOCUS14601 (fragment) [CAK8560968.1]; LATHSAT_LOCUS17598 [CAK8564276.1]; LATHSAT_LOCUS21358 [CAK8568399.1]; LATHSAT_LOCUS18323 [CAK8565084.1]; LATHSAT_LOCUS24625 (fragment) [CAK8572016.1]; LATHSAT_LOCUS23483 [CAK8570755.1]; LATHSAT_LOCUS22604 [CAK8569794.1]; LATHSAT_LOCUS24362 (fragment) [CAK8571726.1]; LATHSAT_LOCUS5483 [CAK8536082.1]; LATHSAT_LOCUS24362 [CAK8571727.1]; LATHSAT_LOCUS30569 [CAK8578570.1]; LATHSAT_LOCUS29728 [CAK8577640.1]; LATHSAT_LOCUS24626 (fragment) [CAK8572017.1]; LATHSAT_LOCUS14657 [CAK8561029.1]; LATHSAT_LOCUS30886 [CAK8578907.1]; LATHSAT_LOCUS29728 (fragment) [CAK8577639.1]; LATHSAT_LOCUS24075 [CAK8571408.1]; LATHSAT_LOCUS18944 [CAK8565759.1]; LATHSAT_LOCUS3290 [CAK8533686.1]; LATHSAT_LOCUS12611 [CAK8543887.1]; LATHSAT_LOCUS15188 [CAK8561611.1]; LATHSAT_LOCUS12717 [CAK8544005.1]; LATHSAT_LOCUS24362 [CAK8571725.1]; LATHSAT_LOCUS30569 [CAK8578571.1]; LATHSAT_LOCUS21683 [CAK8568752.1]; LATHSAT_LOCUS17975 [CAK8564699.1]